starch degradation II

Organism: Quercus suber
Source: CorkoakCyc enzyme list, placed on PMN pathways by enzyme name (computationally predicted pathway/genome database)

Identifier: PWY-6724
Synonyms: starch mobilization in chloroplast stroma; transitory starch degradation in chloroplast stroma; starch degradation in chloroplast stroma
Pathway class: Starch Degradation
Linked pathways: starch -> starch biosynthesis; D-GLUCOSE -> to cytosol -> sucrose biosynthesis I (from photosynthesis)
Evidence in the reference record: computational, experimental
References: PMID 12508068, 10907795, 15286293, 20443193, 11468361, 9750347, 9761796, 11359613, 12508060, 10652124, 20192737, 17631522, 20018599, 19141707

Summary (from the reference record of this pathway):
General Background Plants accumulate and mobilize starch in both photosynthetic tissue (leaves) and non-photosynthetic storage tissues (such as tuber and seed endosperm). In leaves, starch is synthesized during the light period and is degraded during the dark period. In storage tissues, starch is degraded during tuber sprouting and seed germinating. Except for seed endosperm where starch degradation occurs in an acellular tissue, starch degradation generally occurs in the plastids (chloroplast of leaves and amyloplast of tubers) where starch accumulates. Isoforms of the starch degradation enzymes are also found and in many cases abundant in extra-plastidic subcellular locations in leaves and tubers. Their physiological functions are not well understood [PMID 20192737]. About This Pathway In leaves, starch biosynthesis leads to the formation of granules in the chloroplast stroma during the light period and the granules are degraded during the dark period. The starch granules have very complex structures. Starch is composed of two different polyglucan chains, amylopectins and α-amyloses. The amylopectin chains form double helices that are tightly packed in layers of crystalline lamellae. Starch degradation must proceed from the outside of these granules and requires the disruption of the tight association between amylopectin chains [PMID 20192737]. Recent work has helped to reveal multiple enzymes that are involved in making the exterior polyglucan chains on the starch polymers more accessible to hydrolytic degradation. Notably, in Arabidopsis two enzymes, glucan, water dikinase (GWD) [PMID 16914145, 17666166] and phosphoglucan, water dikinase (PWD) [PMID 15686522, 15618411] sequentially catalyze the addition of phosphate to the C6 and then the C3 residues of glucosyl residues in the amylopectin chains to move them from an insoluble to a soluble state [PMID 19325165, 20192737]. The SEX4 glucan phosphatase can help to make these soluble chains better substrates for the hydrolytic activity of β-amylases by removing the phosphates residues [PMID 20192737]. β-amylases such as BAM3 remove maltose units from the α-1,4-linked unbranched chains of the amylopectin. Maltose is then transported out of the chloroplast for inclusion in various cytosolic sugar metabolism pathways. As BAM3 and other chloroplastic β-amylases release maltose from the exposed chains, they eventually encounter branch points introduced by α-1,6-linked glucosyl residues. Glucoses linked in this manner are not substrates for β-amylases so these enzymes cannot act on the exposed chains again until a debranching enzyme, such as isoamylase 3 (ISA3) removes the α-1,6 linkages. Chloroplastic β-amylases can then continue to release maltose units for export. Malto-oligosaccharide chains containing fewer than four glucosyl residues can be acted on by DPE1 or other chloroplastic disproportionating enzymes to release glucose. This glucose is also be transported to the cytosol for use in sugar metabolism [PMID 20192737]. Though it is not depicted in this pathway, Chloroplastic β-amylases enzymes also likey act on any α-1,4-linked-malto-oligosaccharide chains that are free in the stroma that contain at least four glucose residues [PMID 20192737]. In some species, including Chlamydomonas reinhardtii [PMID 17018036]and Oryza sativa (rice) [PMID 18621947], the malto-oligosaccharides may also be broken down to α-D-glucose 1-phosphate by malto-oligosaccharide phosphorylase enzymes (see reaction). Although a chloroplastic enzyme with this activity can be found in Arabidopsis (PHS1), there is no evidence that it actually participates in starch degradation in that species [PMID 15173560]. In general, the potential in planta role of these enzymes in starch degradation remains a matter of on-going debate and investigation [PMID 20192737].

Reaction steps:
1. starch + n ATP + n H2O => a 6-phosphogluco-amylopectin + n AMP + n phosphate (EC 2.7.9.4; RXN-12203)
   no enzyme is linked to this step in the database
2. a 6-phosphogluco-amylopectin + n ATP + n H2O => a 6-phosphogluco-3-phosphogluco-amylopectin + n AMP + n phosphate (EC 2.7.9.5; RXN-12204)
   enzyme: 6-phosphoglucan starch, water dikinase, encoded by LOC112024023, LOC112024271
3. a 6-phosphogluco-3-phosphogluco-amylopectin + n H2O => an exposed unphosphorylated, unbranched malto-oligosaccharide tail on amylopectin + n phosphate (EC 3.1.3; RXN-12277)
   enzyme: 6-phosophogluco-3-phosphogluco-starch phosphatase, encoded by LOC112040644, LOC111988472
4. a 6-phosphogluco-amylopectin + n H2O => an exposed unphosphorylated, unbranched malto-oligosaccharide tail on amylopectin + n phosphate (EC 3.1.3; RXN-12276)
   enzyme: 6-phosophogluco-starch phosphatase, encoded by LOC112040644, LOC111988472
   follows step 1
5. an exposed unphosphorylated, unbranched malto-oligosaccharide tail on amylopectin + n H2O => maltose + an exposed unphosphorylated, (α-1,6)-branched malto-oligosaccharide tail on amylopectin (EC 3.2.1.2; RXN-12279)
   no enzyme is linked to this step in the database
   follows step 3
6. an exposed unphosphorylated, (α-1,6)-branched malto-oligosaccharide tail on amylopectin + n H2O => amylopectin + n linear malto-oligosaccharide (EC 3.2.1.68; RXN-12280)
   no enzyme is linked to this step in the database
   follows step 7
7. a linear malto-oligosaccharide + H2O => a linear malto-oligosaccharide + maltose (EC 3.2.1.2; RXN-12384)
   no enzyme is linked to this step in the database
8. a glucan + maltotriose <=> a glucan + D-glucopyranose (EC 2.4.1.25; RXN-12391)
   no enzyme is linked to this step in the database
9. an exposed unphosphorylated, unbranched malto-oligosaccharide tail on amylopectin + n H2O => amylopectin + maltose (EC 3.2.1.2; RXN-12278)
   no enzyme is linked to this step in the database
   follows step 3, 4

Genes (4): LOC112024023, LOC112024271, LOC112040644, LOC111988472
